# Protein homeostasis > proteolysis > metallopeptidase activities

Organism: Saccharum spontaneum
Source: MapMan bin assignment (PLAZA 5.0)

Protein homeostasis > proteolysis > metallopeptidase activities > M3-class metalloprotease (13):
Sspon.03G0028660-1B Sspon.03G0028660-1P Sspon.03G0028660-3D Sspon.04G0021470-1B Sspon.04G0021470-1P Sspon.04G0021470-1T Sspon.04G0021470-2D Sspon.04G0021470-2P Sspon.04G0021470-3P Sspon.04G0028100-1B Sspon.04G0028100-2C Sspon.08G0003350-3C Sspon.08G0003350-4D

Protein homeostasis > proteolysis > metallopeptidase activities > M8-class metalloprotease (Leishmanolysin) (3):
- Sspon.01G0026310-1A
- Sspon.02G0030340-1A
- Sspon.02G0030340-2D

Protein homeostasis > proteolysis > metallopeptidase activities > M10-class metalloprotease (Matrixin) (7):
- Sspon.04G0022580-1B
- Sspon.04G0022580-1T
- Sspon.04G0022580-2C
- Sspon.04G0022580-3D
- Sspon.08G0010880-1A
- Sspon.08G0010880-2B
- Sspon.08G0010880-3D

Protein homeostasis > proteolysis > metallopeptidase activities > M16 families (13):
Sspon.01G0012410-1A Sspon.01G0012410-2B Sspon.01G0038160-1B Sspon.01G0058430-1D Sspon.02G0004760-1A Sspon.02G0004760-2B Sspon.03G0004610-1A Sspon.03G0004610-1P Sspon.03G0004610-2B Sspon.03G0004610-3D Sspon.03G0013250-1A Sspon.03G0013250-2B Sspon.03G0013250-3C

Protein homeostasis > proteolysis > metallopeptidase activities > M48 families (9):
Sspon.03G0017990-2C, Sspon.04G0004060-1A, Sspon.04G0023600-1B, Sspon.04G0004060-3C, Sspon.03G0017990-1A, Sspon.04G0004060-1P, Sspon.04G0023600-2D, Sspon.03G0018000-2B, Sspon.04G0004060-2B

Protein homeostasis > proteolysis > metallopeptidase activities > aminopeptidase activities (82):
Sspon.01G0021050-1A, Sspon.01G0031190-1A, Sspon.01G0031190-1P, Sspon.01G0031190-2D, Sspon.01G0032000-1A, Sspon.01G0032000-1P, Sspon.01G0032000-2B, Sspon.01G0032000-3D, Sspon.01G0044430-1B, Sspon.01G0062210-1D, Sspon.02G0006810-1A, Sspon.02G0006810-2C, Sspon.02G0006810-3D, Sspon.02G0021300-1A, Sspon.02G0021300-1P, Sspon.02G0021300-2B, Sspon.02G0021300-3C, Sspon.02G0021340-1A, Sspon.02G0021340-4D, Sspon.02G0021350-1A, Sspon.02G0021350-2B, Sspon.02G0021350-3C, Sspon.03G0013200-1A, Sspon.03G0013200-2B, Sspon.03G0025790-1B,
Sspon.03G0025790-1P, Sspon.03G0025790-2C, Sspon.03G0025800-1B, Sspon.03G0025800-2C, Sspon.03G0041130-1C, Sspon.03G0041130-2D, Sspon.04G0001610-1A, Sspon.04G0001610-1T, Sspon.04G0001610-2C, Sspon.04G0001610-3D, Sspon.04G0002780-3C, Sspon.04G0002790-1A, Sspon.04G0002790-2C, Sspon.04G0011910-1A, Sspon.04G0011910-2D, Sspon.04G0015030-1A, Sspon.04G0015030-2B, Sspon.04G0015030-3C, Sspon.04G0015030-4D, Sspon.04G0037150-1D, Sspon.05G0006940-1A, Sspon.05G0031050-1C, Sspon.05G0031050-1P, Sspon.05G0031050-2D, Sspon.05G0031050-2P,
Sspon.06G0000200-1P, Sspon.06G0000200-2D, Sspon.06G0000200-2P, Sspon.06G0001890-1A, Sspon.06G0001890-2B, Sspon.06G0003450-1A, Sspon.06G0003450-2B, Sspon.06G0003450-3C, Sspon.06G0003450-4D, Sspon.06G0009130-1A, Sspon.06G0009130-2B, Sspon.06G0009130-3C, Sspon.06G0009130-4D, Sspon.06G0021820-1B, Sspon.06G0021820-1P, Sspon.06G0021820-2C, Sspon.06G0021820-3D, Sspon.06G0029500-1C, Sspon.06G0030720-1C, Sspon.06G0030720-2D, Sspon.06G0031680-1C, Sspon.07G0005330-1A, Sspon.07G0005330-2B, Sspon.07G0020010-1A, Sspon.07G0020010-2B,
Sspon.07G0020010-3C, Sspon.07G0020010-4D, Sspon.08G0003000-1A, Sspon.08G0003000-2B, Sspon.08G0003000-3D, Sspon.08G0020920-1B, Sspon.08G0020920-2C

Protein homeostasis > proteolysis > metallopeptidase activities > carboxypeptidase activities (16):
Sspon.04G0029700-2D Sspon.02G0057580-1D Sspon.08G0015370-1A Sspon.08G0017080-1A Sspon.08G0015370-2B Sspon.02G0020490-2C Sspon.04G0029700-1B Sspon.03G0006750-2B Sspon.08G0030360-1D Sspon.08G0015370-3D Sspon.01G0029920-1A Sspon.01G0029920-2D Sspon.08G0017080-2D Sspon.03G0006810-1A Sspon.03G0006750-1A Sspon.08G0015370-1P

Protein homeostasis > proteolysis > metallopeptidase activities > FtsH endopeptidase activities (38):
Sspon.03G0002870-1A Sspon.03G0002870-1P Sspon.03G0002870-2B Sspon.03G0002870-3C Sspon.03G0002890-1A Sspon.03G0002890-2B Sspon.03G0011220-1A Sspon.03G0011220-2B Sspon.03G0011220-3C Sspon.03G0012830-1A Sspon.03G0012830-1P Sspon.03G0012830-2B Sspon.03G0012830-2P Sspon.04G0009650-1A Sspon.04G0024090-1B Sspon.04G0024090-2D Sspon.04G0025040-1B Sspon.04G0025040-1P Sspon.07G0000160-1A Sspon.07G0000160-1T Sspon.07G0000160-2B Sspon.07G0000160-3D Sspon.07G0023300-1B Sspon.07G0023300-1P Sspon.07G0023300-2C
Sspon.07G0023300-3D Sspon.08G0000020-1A Sspon.08G0000050-1A Sspon.08G0000050-1P Sspon.08G0000050-2B Sspon.08G0000050-3C Sspon.08G0000880-1A Sspon.08G0000880-3C Sspon.08G0000880-4D Sspon.08G0011150-1A Sspon.08G0011150-2B Sspon.08G0011150-3C Sspon.08G0011150-4D

Identifier: 19.4.5
Parent bin: Protein homeostasis > proteolysis
Child terms with annotated genes: Protein homeostasis > proteolysis > metallopeptidase activities > M3-class metalloprotease (13); Protein homeostasis > proteolysis > metallopeptidase activities > M8-class metalloprotease (Leishmanolysin) (3); Protein homeostasis > proteolysis > metallopeptidase activities > M10-class metalloprotease (Matrixin) (7); Protein homeostasis > proteolysis > metallopeptidase activities > M16 families (13); Protein homeostasis > proteolysis > metallopeptidase activities > M48 families (9); Protein homeostasis > proteolysis > metallopeptidase activities > aminopeptidase activities (82); Protein homeostasis > proteolysis > metallopeptidase activities > carboxypeptidase activities (16); Protein homeostasis > proteolysis > metallopeptidase activities > FtsH endopeptidase activities (38)
